Organism: Ligilactobacillus salitolerans. Proteins placed by automatic annotation (unreviewed entries).

Sub-pathway: D-glyceraldehyde 3-phosphate and acetaldehyde from 2-deoxy-alpha-D-ribose 1-phosphate
Step 2 of 2: deoxyribose-phosphate aldolase (EC 4.1.2.4). Genes: deoC (LFYK43_06440, A0A401IRQ5)
  2-deoxy-D-ribose 5-phosphate = D-glyceraldehyde 3-phosphate + acetaldehyde [RHEA:12821]

Pathway: 2-deoxy-D-ribose 1-phosphate degradation (carbohydrate degradation) in Ligilactobacillus salitolerans.
